UTP and CTP de novo biosynthesis

Organism: Zea mays M162W
Source: MaizeGDB_E2P2_M162W E2P2 pathway table (computationally predicted pathway/genome database)

Steps:
1. ATP + UMP => ADP + UDP (EC 2.7.4.22, 2.7.4.14; RXN-12002)
   enzyme: UMP kinase, encoded by Zm00033ab088370, Zm00033ab147960, Zm00033ab384000
2. ATP + UDP => ADP + UTP (EC 2.7.4.6; UDPKIN-RXN)
   enzyme: nucleoside-diphosphate kinase, encoded by Zm00033ab024860, Zm00033ab085980, Zm00033ab192950, Zm00033ab315640, Zm00033ab341430, Zm00033ab365760, Zm00033ab433760, Zm00033ab433940
3. ATP + UTP + L-glutamine + H2O => 2 H+ + ADP + phosphate + CTP + L-glutamate (EC 6.3.4.2; CTPSYN-RXN)
   enzyme: CTP synthase (glutamine hydrolyzing), encoded by Zm00033ab121310, Zm00033ab144640, Zm00033ab167700, Zm00033ab171760, Zm00033ab314360, Zm00033ab364480, Zm00033ab379720, Zm00033ab380850

Genes (19): Zm00033ab088370, Zm00033ab147960, Zm00033ab384000, Zm00033ab024860, Zm00033ab085980, Zm00033ab192950, Zm00033ab315640, Zm00033ab341430, Zm00033ab365760, Zm00033ab433760, Zm00033ab433940, Zm00033ab121310, Zm00033ab144640, Zm00033ab167700, Zm00033ab171760, Zm00033ab314360, Zm00033ab364480, Zm00033ab379720, Zm00033ab380850

Identifier: PWY-7176
Pathway class: Pyrimidine Ribonucleotide De Novo Biosynthesis
Linked pathways: UMP -> pyrimidine nucleobases salvage I -> UMP biosynthesis I; CTP -> pyrimidine deoxyribonucleotides de novo biosynthesis I
Evidence in the reference record: experimental

Summary (from the reference record of this pathway):
General Background Pyrimidine and purine nucleotides are found in all living organisms. They are essential components of nucleic acids, and play a crucial role in growth, development and reproduction, as well as in a large number of essential metabolic progressions such as interconversions from sugars to polysaccharides, glycoproteins and phospholipids [PMID 9576794, 12369616, 16024685, 16669783]. The de novo pyrimidine nucleotide biosynthetic pathway (see UMP biosynthesis I) converts hydrogencarbonate, L-glutamine, L-aspartate and 5-phospho-α-D-ribose 1-diphosphate (PRPP) to UMP (UMP). This pathway appears to be one of the most ancient biochemical pathways as it is evolutionary conserved in all species. UMP is subsequently converted to other pyrimidines, as described in this pathway. About This Pathway The de novo biosynthesis of pyrimidine nucleotides starts with UMP, and proceeds via UDP to UTP. CTP is only formed de novo by deamination of UTP. The first enzyme of the pathway, UMP kinase, catalyzes the phosphorylation of UMP to form UDP. The eukaryotic enzyme also catalyzes the phosphorylation of CMP to CDP, and was thus named UMP/CMP kinase [PMID 15604701]. The next enzyme in the pathway, nucleoside diphosphate kinase (NDK), catalyzes a reaction in which the terminal phosphate of a nucleoside-triphosphate is transferred to a nucleoside-diphosphate - in this case, the transfer of a phosphate from the purine ATP to the pyrimidine UDP, forming UTP. The enzyme has a broad substrate specificity, and is involved in the biosynthesis of several nucleoside-triphosphates, including formation of CTP from CDP. In the plant Arabidopsis thaliana the enzyme is encoded by a small gene family and has been demonstrated to mediate polar auxin transport [PMID 15927941] and interact with other proteins conferring stress tolerance [PMID 12506203]. Interconversion between thymidine and cytidine nucleotides is made possible by the glutamine (or ammonia)-dependent enzyme CTP synthase.
